Thiamine diphosphate biosynthesis in Gottschalkia acidurici 9a

Class: Cofactor biosynthesis. Proteins placed by automatic annotation (unreviewed entries).

Sub-pathway: 4-methyl-5-(2-phosphoethyl)-thiazole from 5-(2-hydroxyethyl)-4-methylthiazole
Step 1 of 1: hydroxyethylthiazole kinase (EC 2.7.1.50). Genes: thiM (Curi_c17730, K0B1E0)
  5-(2-hydroxyethyl)-4-methylthiazole + ATP = 4-methyl-5-(2-phosphooxyethyl)-thiazole + ADP + H(+) [RHEA:24212]

Sub-pathway: thiamine phosphate from 4-amino-2-methyl-5-diphosphomethylpyrimidine and 4-methyl-5-(2-phosphoethyl)-thiazole
Step 1 of 1: thiamine phosphate synthase (EC 2.5.1.3). Genes: thiE (Curi_c11640, K0AZG5)
  4-methyl-5-(2-phosphooxyethyl)-thiazole + 4-amino-2-methyl-5-(diphosphooxymethyl)pyrimidine + H(+) = thiamine phosphate + diphosphate [RHEA:22328]
  2-[(2R,5Z)-2-carboxy-4-methylthiazol-5(2H)-ylidene]ethyl phosphate + 4-amino-2-methyl-5-(diphosphooxymethyl)pyrimidine + 2 H(+) = thiamine phosphate + CO2 + diphosphate [RHEA:47844]
  2-(2-carboxy-4-methylthiazol-5-yl)ethyl phosphate + 4-amino-2-methyl-5-(diphosphooxymethyl)pyrimidine + 2 H(+) = thiamine phosphate + CO2 + diphosphate [RHEA:47848]

Not placed at a step:
Member: tRNA uracil 4-sulfurtransferase (EC 2.8.1.4). Genes: thiI (Curi_c09440, K0AZ44)
  [ThiI sulfur-carrier protein]-S-sulfanyl-L-cysteine + a uridine in tRNA + 2 reduced [2Fe-2S]-[ferredoxin] + ATP + H(+) = [ThiI sulfur-carrier protein]-L-cysteine + a 4-thiouridine in tRNA + 2 oxidized [2Fe-2S]-[ferredoxin] + AMP + diphosphate [RHEA:24176]
  [ThiS sulfur-carrier protein]-C-terminal Gly-Gly-AMP + S-sulfanyl-L-cysteinyl-[cysteine desulfurase] + AH2 = [ThiS sulfur-carrier protein]-C-terminal-Gly-aminoethanethioate + L-cysteinyl-[cysteine desulfurase] + A + AMP + 2 H(+) [RHEA:43340]
Member: phosphomethylpyrimidine synthase (EC 4.1.99.17). Genes: thiC (Curi_c05530, K0AXW9)
  5-amino-1-(5-phospho-beta-D-ribosyl)imidazole + S-adenosyl-L-methionine = 4-amino-2-methyl-5-(phosphooxymethyl)pyrimidine + CO + 5'-deoxyadenosine + formate + L-methionine + 3 H(+) [RHEA:24840]
Member: thiazole synthase (EC 2.8.1.10). Genes: thiG (Curi_c11670, K0AZN5)
  [ThiS sulfur-carrier protein]-C-terminal-Gly-aminoethanethioate + 2-iminoacetate + 1-deoxy-D-xylulose 5-phosphate = [ThiS sulfur-carrier protein]-C-terminal Gly-Gly + 2-[(2R,5Z)-2-carboxy-4-methylthiazol-5(2H)-ylidene]ethyl phosphate + 2 H2O + H(+) [RHEA:26297]
Member: aminopyrimidine aminohydrolase (EC 3.5.99.2). Genes: tenA (Curi_c17920, K0AZU5)
  4-amino-5-aminomethyl-2-methylpyrimidine + H2O = 4-amino-5-hydroxymethyl-2-methylpyrimidine + NH4(+) [RHEA:31799]
  thiamine + H2O = 5-(2-hydroxyethyl)-4-methylthiazole + 4-amino-5-hydroxymethyl-2-methylpyrimidine + H(+) [RHEA:17509]
